Organism: Pelosinus propionicus DSM 13327. Proteins placed by automatic annotation (unreviewed entries).

Sub-pathway: menaquinol from 1,4-dihydroxy-2-naphthoate
Step 1 of 2: 1,4-dihydroxy-2-naphthoate polyprenyltransferase (EC 2.5.1.74). Genes: menA (SAMN04490355_100257, A0A1I4H102)
  an all-trans-polyprenyl diphosphate + 1,4-dihydroxy-2-naphthoate + H(+) = a 2-demethylmenaquinol + CO2 + diphosphate [RHEA:26478]
Step 2 of 2: demethylmenaquinone methyltransferase (EC 2.1.1.163). Genes: menG (SAMN04490355_10284, A0A1I4LYJ4)
  a 2-demethylmenaquinol + S-adenosyl-L-methionine = a menaquinol + S-adenosyl-L-homocysteine + H(+) [RHEA:42640]

Not placed at a step:
Member: aminodeoxyfutalosine synthase (EC 2.5.1.120). Genes: mqnE (SAMN04490355_102928, A0A1I4M3H1)
  3-[(1-carboxyvinyl)-oxy]benzoate + S-adenosyl-L-methionine + H2O = 6-amino-6-deoxyfutalosine + hydrogencarbonate + L-methionine + H(+) [RHEA:33075]
Member: cyclic dehypoxanthinyl futalosine synthase (EC 1.21.98.1). Genes: mqnC (SAMN04490355_102930, A0A1I4M3Q8)
  dehypoxanthine futalosine + S-adenosyl-L-methionine = cyclic dehypoxanthinylfutalosinate + 5'-deoxyadenosine + L-methionine + H(+) [RHEA:33083]
Member: chorismate dehydratase (EC 4.2.1.151). Genes: mqnA (SAMN04490355_102929, A0A1I4M2H8)
  chorismate = 3-[(1-carboxyvinyl)-oxy]benzoate + H2O [RHEA:40051]

Pathway: menaquinone biosynthesis (quinol/quinone metabolism) in Pelosinus propionicus DSM 13327.
